Organism: Oryza sativa Kitaake
Source: MapMan bin assignment (PLAZA 5.0)

Genes assigned to this bin (2):
- OsKitaake12g206200
- OsKitaake02g053200

MapMan bin: RNA processing > RNA modification > thiolation > CTU1-URM1 pathway > mercaptopyruvate sulfurtransferase (MST/RDH)
Identifier: 16.5.5.1.1
Parent bin: RNA processing > RNA modification > thiolation > CTU1-URM1 pathway
